Organism: Sphingomonas spermidinifaciens. Proteins placed by automatic annotation (unreviewed entries).

Other members. Genes: COC42_15815 (A0A2A4B0M6)

Pathway: protein glycosylation (protein modification) in Sphingomonas spermidinifaciens.
